# Abca8
Organism: Rattus norvegicus (translated from human by orthology)
Evidence: text mining, prediction, high-throughput screens or automatic expansion of pathway diagrams; not curated as such by hand
Identifier: D3ZAE9

Text-mined or predicted regulation:
Transcription factors without a cited paper, each regulates transcription of Abca8: A0A8I5ZMQ8, Fos, Foxa1, Hnf4a, Mitf, Prdm14, Tfap2c [PAZAR, DoRothEA confidence D]; Esr1 [ARACNe-GTEx, PAZAR, DoRothEA confidence D]; Gata2 [JASPAR, PAZAR, DoRothEA confidence C]; Ncoa3, Pax8, Sox11 [ReMap, DoRothEA confidence D]